Cycloclasticus sp. PY97N

Carbohydrate-active enzymes of this genome, by CAZy family (locus or protein name [GenBank protein]).
Taxonomy ID: 728003
Lineage: cellular organisms; Bacteria; Pseudomonadati; Pseudomonadota; Gammaproteobacteria; Thiotrichales; Piscirickettsiaceae; Cycloclasticus; unclassified Cycloclasticus
Glycoside Hydrolases (GH) in 10 proteins; GlycosylTransferases (GT) in 22 proteins; Carbohydrate Esterases (CE) in 1 proteins; Carbohydrate-Binding Modules (CBM) in 5 proteins

GH3 (1): CPC19_08465 [ATI03494.1]
GH23 (2): CPC19_09585 [ATI03704.1]; CPC19_05935 [ATI03026.1]
GH23+CBM50+CBM50 (1): CPC19_00210 [ATI01934.1]
GH23+CBM50+CBM50+CBM50 (1): CPC19_07975 [ATI03409.1]
GH73 (1): CPC19_05780 [ATI02995.1]
GH103 (1): CPC19_04080 (MltB) [ATI02675.1]
GHnc (3): CPC19_00215 [ATI01935.1]; CPC19_04075 [ATI02674.1]; CPC19_05995 (MltG) [ATI03038.1]
GT2 (6): CPC19_11120 [ATI03993.1]; CPC19_02900 [ATI04141.1]; CPC19_02920 [ATI02450.1]; CPC19_02935 [ATI02453.1]; CPC19_11105 [ATI04189.1]; CPC19_07670 [ATI03351.1]
GT4 (5): CPC19_01865 [ATI02248.1]; CPC19_03950 [ATI02650.1]; CPC19_11140 [ATI03996.1]; CPC19_03980 [ATI02656.1]; CPC19_03970 [ATI02654.1]
GT9 (2): CPC19_03930 (WaaF) [ATI02646.1]; CPC19_03935 (WaaC) [ATI02647.1]
GT19 (1): CPC19_07590 [ATI03336.1]
GT28 (1): CPC19_11255 (MurG) [ATI04018.1]
GT30 (1): CPC19_00605 [ATI02009.1]
GT51 (2): CPC19_01270 [ATI04131.1]; CPC19_09035 (MrcB) [ATI03599.1]
GT119 (2): CPC19_11260 (FtsW) [ATI04019.1]; CPC19_04085 [ATI04148.2]
GT121 (1): CPC19_03945 [ATI02649.1]
GTnc (1): CPC19_02625 [ATI02397.1]
CE11 (1): CPC19_11220 [ATI04011.1]
CBM50 (3): CPC19_07505 [ATI03319.1]; CPC19_02290 [ATI02330.1]; CPC19_05080 [ATI04150.1]